# 5'-end pre-mRNA capping pathway

Organism: Heterocephalus glaber
Source: Rat Genome Database Pathway Ontology annotations
Evidence codes: ISO sequence orthology

5'-end capping occurs earlier in transcription and, along with phosphorylation of pol II, promotes productive elongation.

Genes annotated directly (5):
- Ncbp2 (nuclear cap binding protein subunit 2): ISO PMID:24354960
- Rngtt (RNA guanylyltransferase and 5'-phosphatase): ISO PMID:24354960
- Rnmt (RNA guanine-7 methyltransferase): ISO PMID:24354960
- Ramac (RNA guanine-7 methyltransferase activating subunit): ISO PMID:24354960
- Ncbp1 (nuclear cap binding protein subunit 1): ISO PMID:24354960

Identifier: PW:0001578
Parent terms: is a mRNA maturation pathway
